Cyanoamino acid metabolism - Ensifer canadensis
KEGG pathway ecaa00460
Organism: Ensifer canadensis (Prokaryotes > Bacteria > Alphaproteobacteria > Ensifer)
Genes are placed on KEGG's reference pathway by orthology. The organism may not use every step.
Class: Metabolism > Metabolism of other amino acids

Reactions
  3-Cyano-L-alanine => gamma-Glutamyl-beta-cyanoalanine. 3-Cyano-L-alanine + L-Glutamate <=> gamma-Glutamyl-beta-cyanoalanine + H2O (R03970, EC 2.3.2.2). Catalysed by gamma-glutamyltranspeptidase / glutathione hydrolase: ggt (J3R84_27400), ggt (J3R84_36400).
  3-Aminopropiononitrile => gamma-Glutamyl-beta-aminopropiononitrile. 3-Aminopropiononitrile + L-Glutamate <=> gamma-Glutamyl-beta-aminopropiononitrile + H2O (R03971, EC 2.3.2.2). Catalysed by gamma-glutamyltranspeptidase / glutathione hydrolase: ggt.
  Dhurrin => (S)-4-Hydroxymandelonitrile. Dhurrin + H2O <=> (S)-4-Hydroxymandelonitrile + beta-D-Glucose (R10035, EC 3.2.1.21). Catalysed by beta-glucosidase: J3R84_15575.
  Glycine <=> L-Serine. 5,10-Methylenetetrahydrofolate + Glycine + H2O <=> Tetrahydrofolate + L-Serine (R00945, EC 2.1.2.1). Catalysed by glycine hydroxymethyltransferase: J3R84_04640.
  Prunasin => Mandelonitrile. Prunasin + H2O <=> Mandelonitrile + D-Glucose (R02558, EC 3.2.1.21). Catalysed by beta-glucosidase: J3R84_15575.
  Amygdalin => Prunasin. Prunasin + D-Glucose <=> Amygdalin + H2O (R02985, EC 3.2.1.21). Catalysed by beta-glucosidase: J3R84_15575.
  Lotaustralin => (2R)-2-Hydroxy-2-methylbutanenitrile. Lotaustralin + H2O <=> (2R)-2-Hydroxy-2-methylbutanenitrile + beta-D-Glucose (R10039, EC 3.2.1.21). Catalysed by beta-glucosidase: J3R84_15575.
  Linamarin => Acetone cyanohydrin. Linamarin + H2O <=> Acetone cyanohydrin + beta-D-Glucose (R10040, EC 3.2.1.21). Catalysed by beta-glucosidase: J3R84_15575.
